Organism: Dissulfurispira thermophila T55J, genome GCF_014701235.1 (Other_Bacteria); 6 of 37 orthologous groups of one pathway present.

- FlgN, Flagellar biosynthesis/type III secretory pathway chaperone FlgN (COG3418): JTV28_RS06840 (WP_203471623.1, 145 aa)
- MltE, Lytic murein transglycosylase or regulatory protein (may contain LysM/invasin domain), includes type III secretion system proteins IagB/IpgF/YsaH (COG0741): JTV28_RS05330 (WP_203473563.1, 236 aa), JTV28_RS08015 (WP_203471839.1, 671 aa), JTV28_RS10320 (WP_203472260.1, 206 aa), JTV28_RS11385 (WP_203472456.1, 513 aa)
- SctL, Flagellar biosynthesis/Type III secretion system stator protein FliH/YscL/OrgB/HrpE, SctL family (COG1317): JTV28_RS07080 (WP_203471667.1, 215 aa)
- SctN, Flagellar biosynthesis/Type III secretion system ATPase FliI/YscN/InvC/EscN, SctN family (COG1157): JTV28_RS07075 (WP_242455766.1, 458 aa)
- SctQ, Flagellar biosynthesis/Type III secretion system protein FliN/YscQ/SpaO/HrcQ, SctQ family (COG1886): JTV28_RS07025 (WP_203471658.1, 109 aa)
- YlqH, Type III secretion system substrate exporter, FlhB-like (COG2257): JTV28_RS00420 (WP_203472672.1, 88 aa)
Not found in this genome: LcrH (COG6021), LcrQ (COG6030), SctA (COG6009), SctB (COG6010), SctD (COG6011), SctE (COG5613), SctF (COG6012), SctG (COG3126), SctI (COG6013), SctJ (COG4669), SctK (COG6014), SctO (COG6015), SctP (COG6016), SctR (COG4790), SctS (COG4794), SctT (COG4791), SctU (COG4792), SctV (COG4789), SctW (COG6017), SycN (COG6023), TyeA (COG6024), YopE (COG6025), YopH (COG5599), YopM (COG4886), YopP (COG6026), YopR (COG6028), YopT (COG6029), YscB (COG6020), YscE (COG6019), YscG (COG6018), YscX (COG6022)

Pathway or system: Type III secretion system.
